Pentose and glucuronate interconversion in Liquorilactobacillus ghanensis DSM 18630

Class: Carbohydrate metabolism. Proteins placed by automatic annotation (unreviewed entries).

Member: glucuronate isomerase (EC 5.3.1.12). Genes: uxaC (FC89_GL001141, A0A0R1VLS2)
  D-glucuronate = D-fructuronate [RHEA:13049]
  aldehydo-D-galacturonate = keto-D-tagaturonate [RHEA:27702]
Member: mannonate dehydratase (EC 4.2.1.8). Genes: uxuA (FC89_GL001140, A0A0R1VX42)
  D-mannonate = 2-dehydro-3-deoxy-D-gluconate + H2O [RHEA:20097]
Member: glucuronate isomerase (EC 5.3.1.12). Genes: uxaC (FC89_GL001163, A0A0R1VTM8)
  aldehydo-D-galacturonate = keto-D-tagaturonate [RHEA:27702]
  D-glucuronate = D-fructuronate [RHEA:13049]
